XMP biosynthesis via de novo pathway in Afifella marina DSM 2698

Class: Purine metabolism. Proteins placed by automatic annotation (unreviewed entries).

Sub-pathway: XMP from IMP
Step 1 of 1: IMP dehydrogenase (EC 1.1.1.205). Genes: guaB (SAMN03080610_03629, A0A1G5P9T2)
  IMP + NAD(+) + H2O = XMP + NADH + H(+) [RHEA:11708]
